DUMP biosynthesis in Roseivirga spongicola

Class: Pyrimidine metabolism. Proteins placed by automatic annotation (unreviewed entries).

Sub-pathway: dUMP from dCTP
Step 1 of 1: dCTP deaminase (dUMP-forming) (EC 3.5.4.30). Genes: dcd (AWW68_18030, A0A150WZJ4)
  dCTP + 2 H2O = dUMP + NH4(+) + diphosphate [RHEA:19205]
